Nucleocytoplasmic transport - Monopterus albus (swamp eel)
KEGG pathway malb03013
Organism: Monopterus albus (swamp eel) (Eukaryotes > Animals > Fishes > other Teleostei)
Genes are placed on KEGG's reference pathway by orthology. The organism may not use every step.
Class: Genetic Information Processing > Translation

The exchange of molecules between the nucleus and cytoplasm is mediated through nuclear pore complexes (NPCs) embedded in the nuclear envelope. The NPC is composed of highly conserved, distinct structural modules: the inner pore ring, the cytoplasmic and nuclear rings as well as the cytoplasmic filaments and the nuclear basket. Nuclear transport receptors (e.g. importins and exportins) mediate translocation of cargos through the NPC. Cargo proteins harbouring a nuclear export signal (NES) bind to exportins and Ran-GTP to form an export complex in the nucleoplasm. Nuclear export of bulk mRNA is provided by the non-karyopherin transport proteins TAP-p15 in a Ran-GTP-independent manner. Several EJC factors are known to function in mRNA export.

## Genes
  aaas (109966032): aladin isoform X1 [K14320]
  nup42 (109968127): nucleoporin-like protein 2 isoform X1 [K14321]
  gle1 (109957325): LOW QUALITY PROTEIN: nucleoporin GLE1 [K18723]
  109956102: ATP-dependent RNA helicase DDX19B [K18655; EC 5.6.2.7]
  ddx19a (109951216): ATP-dependent RNA helicase DDX19A-like [K18655; EC 5.6.2.7]
  rae1 (109956054): mRNA export factor isoform X1 [K14298]
  nup98 (109974209): LOW QUALITY PROTEIN: nuclear pore complex protein Nup98-Nup96 [K14297]
  nup214 (109960617): LOW QUALITY PROTEIN: nuclear pore complex protein Nup214 [K14317]
  nup88 (109968496): nuclear pore complex protein Nup88 [K14318]
  ranbp2 (109968299): RANBP2-like and GRIP domain-containing protein 8 [K12172; EC 2.3.2.-]
  rangap1a (109952669): ran GTPase-activating protein 1 isoform X1 [K14319]
  rangap1b (109952688): LOW QUALITY PROTEIN: ran GTPase-activating protein 1-like [K14319]
  ube2ib (109963560): SUMO-conjugating enzyme UBC9 [K10577]
  109972417: SUMO-conjugating enzyme UBC9-like [K10577]
  sumo3b (109957172): small ubiquitin-related modifier 3 [K12160]
  sumo2a (109966247): small ubiquitin-related modifier 2-like isoform X1 [K12160]
  sumo3a (109968062): small ubiquitin-related modifier 3 [K12160]
  sumo2 (109969540): small ubiquitin-related modifier 2 [K12160]
  sumo1 (109955667): small ubiquitin-related modifier 1 [K12160]
  nup160 (109969129): nuclear pore complex protein Nup160 [K14303]
  nup85 (109969446): nuclear pore complex protein Nup85 [K14304]
  sec13 (109952626): protein SEC13 homolog [K14004]
  nup107 (109967610): nuclear pore complex protein Nup107 [K14301]
  nup133 (109974818): LOW QUALITY PROTEIN: nuclear pore complex protein Nup133 [K14300]
  seh1l (109963867): nucleoporin SEH1 isoform X1 [K14299]
  nup43 (109962357): nucleoporin Nup43 [K14305]
  nup37 (109967818): nucleoporin Nup37 [K14302]
  ahctf1 (109954488): protein ELYS [K25129]
  nup62l (109958056): nuclear pore glycoprotein p62 [K14306]
  nup58 (109963708): nucleoporin p58/p45 isoform X1 [K14307]
  nup54 (109972364): nucleoporin p54 [K14308]
  nup205 (109961818): nuclear pore complex protein Nup205 [K14310]
  nup188 (109972300): LOW QUALITY PROTEIN: nucleoporin NUP188 homolog [K14311]
  nup155 (109970810): nuclear pore complex protein Nup155 [K14312]
  nup93 (109962542): nuclear pore complex protein Nup93 [K14309]
  nup35 (109973929): nucleoporin NUP53 isoform X1 [K14313]
  ndc1 (109955482): nucleoporin NDC1 isoform X1 [K14315]
  nup210 (109966057): nuclear pore membrane glycoprotein 210 [K14314]
  pom121 (109959191): nuclear envelope pore membrane protein POM 121-like isoform X1 [K14316]
  tmem33 (109958109): transmembrane protein 33 [K20724]
  tprb (109961702): nucleoprotein TPR isoform X1 [K09291]
  109974728: nucleoprotein TPR-like [K09291]
  nup50 (109967665): nuclear pore complex protein Nup50 [K14295]
  nup153 (109963907): nuclear pore complex protein Nup153 isoform X1 [K14296]
  senp2 (109968067): sentrin-specific protease 2-like [K03345; EC 3.4.22.68]
  kpna1 (109961481): importin subunit alpha-5-like [K23940]
  kpna2 (109972008): importin subunit alpha-1 [K15043]
  kpna2 (109973500): importin subunit alpha-1-like [K15043]
  kpna7 (109970704): importin subunit alpha-5-like [K15043]
  kpna3 (109965395): importin subunit alpha-4 isoform X1 [K23583]
  kpna4 (109968999): importin subunit alpha-3 [K23583]
  kpna6 (109970529): importin subunit alpha-7 [K15042]
  kpnb1 (109973471): importin subunit beta-1 [K14293]
  tnpo1 (109967779): transportin-1 [K18752]
  tnpo2b (109957855): transportin-2 [K18727]
  109969466: transportin-2-like [K18727]
  tnpo3 (109967729): transportin-3 isoform X1 [K15436]
  ipo4 (109968797): importin-4 [K20221]
  ipo5 (109960569): importin-5 [K20222]
  ipo7 (109965572): importin-7 [K20223]
  ipo8 (109973970): importin-8 isoform X1 [K18755]
  ipo9 (109964429): importin-9 [K20224]
  ipo11 (109956533): importin-11 isoform X1 [K25201]
  ipo13 (109974869): importin-13 [K25202]
  109970637: importin-13-like [K25202]
  snupn (109973334): snurportin-1 isoform X1 [K13151]
  xpo1a (109974811): exportin-1-like [K14290]
  xpo1b (109973586): exportin-1 [K14290]
  cse1l (109964527): exportin-2 [K18423]
  xpot (109967715): exportin-T [K14288]
  xpo4 (109970947): exportin-4 [K25203]
  xpo5 (109961891): exportin-5 [K14289]
  xpo6 (109958879): exportin-6 [K25204]
  xpo7 (109951183): exportin-7 [K18460]
  ran (109953755): GTP-binding nuclear protein Ran [K07936]
  109956834: elongation factor 1-alpha 1-like [K03231]
  109961115: elongation factor 1-alpha 1 [K03231]
  109953430: elongation factor 1-alpha isoform X1 [K03231]
  109953431: elongation factor 1-alpha-like [K03231]
  109975010: elongation factor 1-alpha 1-like [K03231]
  eef1a1l3 (109971503): elongation factor 1-alpha-like [K03231]
  phax (109960918): phosphorylated adapter RNA export protein [K14291]
  ncbp1 (109956697): nuclear cap-binding protein subunit 1 [K12882]
  ncbp2 (109961773): nuclear cap-binding protein subunit 2-like [K12883]
  nmd3 (109968987): 60S ribosomal export protein NMD3 [K07562]
  rbm8a (109965564): RNA-binding protein 8A [K12876]
  magoh (109965695): protein mago nashi homolog [K12877]
  casc3 (109967533): protein CASC3 [K14323]
  eif4a3 (109953486): eukaryotic initiation factor 4A-III [K13025; EC 5.6.2.7]
  acin1a (109962613): LOW QUALITY PROTEIN: apoptotic chromatin condensation inducer in the nucleus-like [K12875]
  acin1b (109974410): LOW QUALITY PROTEIN: apoptotic chromatin condensation inducer in the nucleus-like [K12875]
  sap18 (109955743): histone deacetylase complex subunit SAP18 [K14324]
  109951543: RNA-binding protein with serine-rich domain 1-like [K14325]
  rnps1 (109973213): RNA-binding protein with serine-rich domain 1-like [K14325]
  pnn (109972792): pinin [K13114]
  109956830: THO complex subunit 4-like [K12881]
  alyref (109958939): THO complex subunit 4 isoform X1 [K12881]
  upf1 (109966845): regulator of nonsense transcripts 1 [K14326; EC 5.6.2.5, 5.6.2.3]
  109969255: regulator of nonsense transcripts 1-like [K14326; EC 5.6.2.5, 5.6.2.3]
  upf2 (109967603): regulator of nonsense transcripts 2 isoform X1 [K14327]
  upf3b (109955813): regulator of nonsense transcripts 3B [K14328]
  upf3a (109965338): regulator of nonsense transcripts 3A-like [K14328]
  nxf1a (109955377): nuclear RNA export factor 1 [K14284]
  nxt2 (109955175): NTF2-related export protein 2-like [K14285]
  109955254: NTF2-related export protein 2-like [K14285]
  srrm1 (109964986): serine/arginine repetitive matrix protein 1 isoform X1 [K13171]
  pym1 (109970282): partner of Y14 and mago [K14294]
  thoc1 (109955440): THO complex subunit 1 isoform X1 [K12878]
  thoc2 (109959435): THO complex subunit 2 [K12879]
  thoc5 (109956904): THO complex subunit 5 homolog [K13174]
  thoc6 (109967553): THO complex subunit 6 homolog [K13175]
  thoc7 (109956096): THO complex subunit 7 homolog [K13176]
  109953909: THO complex subunit 7 homolog [K13176]
  thoc3 (109956685): THO complex subunit 3 [K12880]

## Related pathways
  mRNA surveillance pathway
